Organism: Candidatus Pantoea deserta. Proteins placed by automatic annotation (unreviewed entries).

Member: long-chain-acyl-CoA dehydrogenase (EC 1.3.8.8); medium-chain acyl-CoA dehydrogenase (EC 1.3.8.7). Genes: BBB56_02810 (A0A3N4P454)
  a long-chain 2,3-saturated fatty acyl-CoA + oxidized [electron-transfer flavoprotein] + H(+) = a long-chain (2E)-enoyl-CoA + reduced [electron-transfer flavoprotein] [RHEA:17721]
  a medium-chain 2,3-saturated fatty acyl-CoA + oxidized [electron-transfer flavoprotein] + H(+) = a medium-chain (2E)-enoyl-CoA + reduced [electron-transfer flavoprotein] [RHEA:14477]
Member: acetyl-CoA C-acyltransferase (EC 2.3.1.16). Genes: fadI (BBB56_21705, A0A3N4NLI8), fadA (BBB56_11820, A0A3N4PBN1)
  an acyl-CoA + acetyl-CoA = a 3-oxoacyl-CoA + CoA [RHEA:21564]
Member: 3-hydroxyacyl-CoA dehydrogenase (EC 1.1.1.35). Genes: fadJ (BBB56_21710, A0A3N4NI58), fadB (BBB56_11825, A0A3N4NYM8)
  a (3S)-3-hydroxyacyl-CoA + NAD(+) = a 3-oxoacyl-CoA + NADH + H(+) [RHEA:22432]

Pathway: fatty acid beta-oxidation (lipid metabolism) in Candidatus Pantoea deserta.
